Organism: Xylella fastidiosa 9a5c, genome GCF_000006725.1 (Gammaproteobacteria); 1 of 24 orthologous groups of one pathway present.

- CysG, Uroporphyrinogen-III C-methyltransferase (COG0007; EC 2.1.1.107): XF_RS03515 (WP_010893352.1, 476 aa)
  uroporphyrinogen III + 2 S-adenosyl-L-methionine = precorrin-2 + 2 S-adenosyl-L-homocysteine + H(+)
Not found in this genome: CobF (COG2243), CobJ (COG1010), CobM (COG2875), CobK (COG2099), CobL (COG2241), CobL (COG2242), CobH (COG2082), CobB (COG1797), CobN (COG1429), CobT2 (COG4547), BtuR (COG2109), PduO (COG2096), CobQ (COG1492), CbiB (COG1270), CobY (COG2266), CobU (COG2087), CobS (COG0368), CbiK (COG4822), SirB (COG2138), CbiG (COG2073), CbiD (COG1903), CobT (COG2038), CbiZ (COG1865)

Pathway or system: Cobalamine/B12 biosynthesis.
